# Cellular respiration > oxidative phosphorylation > NADH dehydrogenase complex > non-core modules > beta subcomplex > component NDUFB7

Organism: Salvia bowleyana
Source: MapMan bin assignment (PLAZA 5.0)

Genes assigned to this bin (1):
- SalBow2G0745

Identifier: 2.4.1.4.2.5
Parent bin: Cellular respiration > oxidative phosphorylation > NADH dehydrogenase complex > non-core modules > beta subcomplex
